Organism: Parapedobacter composti. Proteins placed by automatic annotation (unreviewed entries).

Sub-pathway: AMP from ADP
Step 1 of 1: adenylate kinase (EC 2.7.4.3). Genes: adk (SAMN05421747_106107, A0A1I1HCQ4)
  AMP + ATP = 2 ADP [RHEA:12973]

Sub-pathway: AMP from adenine
Step 1 of 1: adenine phosphoribosyltransferase (EC 2.4.2.7). Genes: apt (SAMN05421747_12269, A0A1I1LP19)
  AMP + diphosphate = 5-phospho-alpha-D-ribose 1-diphosphate + adenine [RHEA:16609]

Pathway: AMP biosynthesis via salvage pathway (purine metabolism) in Parapedobacter composti.
